Protein homeostasis > ubiquitin-proteasome system > ubiquitin-fold protein deconjugation > RUB deconjugation > COP9 signalosome complex > component CSN8
Chenopodium quinoa, MapMan bin assignment (PLAZA 5.0)

Identifier: 19.2.3.3.1.8
Parent bin: Protein homeostasis > ubiquitin-proteasome system > ubiquitin-fold protein deconjugation > RUB deconjugation > COP9 signalosome complex

Genes assigned to this bin (2):
- LOC110735147 (COP9 signalosome complex subunit 8-like)
- LOC110738958 (COP9 signalosome complex subunit 8-like)
